Organism: Streptomyces longwoodensis. Proteins placed by automatic annotation (unreviewed entries).

Sub-pathway: 2-amino-4-hydroxy-6-hydroxymethyl-7,8-dihydropteridine diphosphate from 7,8-dihydroneopterin triphosphate
Step 3 of 4: dihydroneopterin aldolase (EC 4.1.2.25). Genes: AQJ30_31630 (A0A101QPZ5)
  7,8-dihydroneopterin = 6-hydroxymethyl-7,8-dihydropterin + glycolaldehyde [RHEA:10540]
Step 4 of 4: 2-amino-4-hydroxy-6-hydroxymethyldihydropteridine diphosphokinase (EC 2.7.6.3). Genes: AQJ30_31635 (A0A101QPT1)
  6-hydroxymethyl-7,8-dihydropterin + ATP = (7,8-dihydropterin-6-yl)methyl diphosphate + AMP + H(+) [RHEA:11412]

Sub-pathway: 7,8-dihydrofolate from 2-amino-4-hydroxy-6-hydroxymethyl-7,8-dihydropteridine diphosphate and 4-aminobenzoate
Step 1 of 2: dihydropteroate synthase (EC 2.5.1.15). Genes: AQJ30_31620 (A0A101QPR2)
  (7,8-dihydropterin-6-yl)methyl diphosphate + 4-aminobenzoate = 7,8-dihydropteroate + diphosphate [RHEA:19949]

Not placed at a step:
Other members. Genes: AQJ30_21795 (A0A101QUY9)

Pathway: tetrahydrofolate biosynthesis (cofactor biosynthesis) in Streptomyces longwoodensis.
